Organism: Croceibacterium mercuriale. Proteins placed by automatic annotation (unreviewed entries).

Other members. Genes: PK98_06375 (A0A0B2C1I9)

Pathway: UDP-alpha-D-xylose biosynthesis (nucleotide-sugar biosynthesis) in Croceibacterium mercuriale.
